Organism: Jannaschia donghaensis. Proteins placed by automatic annotation (unreviewed entries).

Member: UDP-glucose 4-epimerase (EC 5.1.3.2). Genes: galE_1 (JDO7802_02329, A0A0M6YIX4), galE_2 (JDO7802_02649, A0A0M6YL53)
  UDP-alpha-D-glucose = UDP-alpha-D-galactose [RHEA:22168]

Pathway: galactose metabolism (carbohydrate metabolism) in Jannaschia donghaensis.
